Carbohydrate-active enzymes of one genome, by CAZy family (locus or protein name [GenBank protein]).
Glycoside Hydrolases (GH) in 102 proteins; GlycosylTransferases (GT) in 47 proteins; Polysaccharide Lyases (PL) in 6 proteins; Carbohydrate Esterases (CE) in 7 proteins; Carbohydrate-Binding Modules (CBM) in 15 proteins

GH1
  K9U02_05120 [UJO09389.1]
GH2
  K9U02_02985 [UJO09020.1]
  K9U02_21745 [UJO08467.1]
  K9U02_07505 [UJO09804.1]
  K9U02_01580 [UJO08775.1]
  K9U02_12050 [UJO06768.1]
GH3
  K9U02_05960 [UJO09538.1]
  K9U02_01585 [UJO08776.1]
  K9U02_20955 [UJO08321.1]
  K9U02_07445 [UJO10475.1]
  K9U02_21615 (NagZ) [UJO08443.1]
  K9U02_16360 [UJO07530.1]
  K9U02_14120 [UJO07137.1]
GH4
  K9U02_01610 [UJO08781.1]
GH5
  K9U02_08290 [UJO09943.1]
  K9U02_16375 [UJO07533.1]
  K9U02_08300 [UJO09944.1]
  K9U02_09950 [UJO10238.1]
  K9U02_08295 [UJO10484.1]
GH5+CBM2
  K9U02_11595 [UJO06688.1]
GH9
  K9U02_19760 [UJO08119.1]
GH10
  K9U02_07500 [UJO09803.1]
  K9U02_07515 [UJO09806.1]
GH12
  K9U02_04005 [UJO10430.1]
GH13
  K9U02_20150 [UJO08183.1]
  K9U02_12445 [UJO10540.1]
  K9U02_03865 [UJO09168.1]
  K9U02_10405 (TreY) [UJO10312.1]
  K9U02_08845 (TreS) [UJO10037.1]
GH15
  K9U02_06895 [UJO09704.1]
  K9U02_02290 [UJO08901.1]
GH16
  K9U02_14725 [UJO07240.1]
GH18
  K9U02_01570 [UJO08773.1]
GH19
  K9U02_05395 [UJO09435.1]
GH20
  K9U02_01575 [UJO08774.1]
GH23
  K9U02_19430 [UJO08056.1]
  K9U02_12105 [UJO06778.1]
GH23+CBM50
  K9U02_13645 [UJO07057.1]
  K9U02_20660 [UJO08268.1]
GH28
  K9U02_11825 [UJO06731.1]
  K9U02_19155 [UJO08004.1]
GH29
  K9U02_21755 [UJO10635.1]
  K9U02_01565 [UJO08772.1]
GH30
  K9U02_14070 [UJO07128.1]
GH31
  K9U02_16265 [UJO07513.1]
GH33
  K9U02_01700 [UJO08795.1]
GH35
  K9U02_19865 [UJO08138.1]
  K9U02_01625 [UJO08784.1]
  K9U02_16260 [UJO07512.1]
  K9U02_01595 [UJO08778.1]
GH37
  K9U02_11555 (TreA) [UJO06681.1]
GH39
  K9U02_06800 [UJO09687.1]
GH43
  K9U02_19830 [UJO08132.1]
  K9U02_07535 [UJO09810.1]
GH43+CBM91
  K9U02_07440 [UJO09794.1]
  K9U02_08920 [UJO10049.1]
  K9U02_07230 [UJO09760.1]
  K9U02_14665 [UJO10561.1]
GH51
  K9U02_14745 [UJO07244.1]
GH53
  K9U02_11300 [UJO06637.1]
  K9U02_21740 [UJO08466.1]
GH67
  K9U02_07425 [UJO10473.1]
GH73
  K9U02_17440 (FlgJ) [UJO07712.1]
GH74
  K9U02_16250 [UJO07510.1]
GH77
  K9U02_10400 (MalQ) [UJO10311.1]
GH84
  K9U02_06255 [UJO09590.1]
GH89
  K9U02_12055 [UJO06769.1]
GH92
  K9U02_08025 [UJO09892.1]
  K9U02_14085 [UJO07131.1]
  K9U02_03765 [UJO09152.1]
  K9U02_01620 [UJO08783.1]
GH94
  K9U02_07290 [UJO10469.1]
GH95
  K9U02_16270 [UJO07514.1]
GH97
  K9U02_20165 [UJO08186.1]
  K9U02_02990 [UJO09021.1]
GH103
  K9U02_07720 [UJO09838.1]
  K9U02_11830 (MltB) [UJO06732.1]
  K9U02_22065 [UJO10690.1]
GH108
  K9U02_15415 [UJO07364.1]
GH113
  K9U02_04105 [UJO09206.1]
GH121
  K9U02_19835 [UJO10611.1]
GH125
  K9U02_01615 [UJO08782.1]
GH144
  K9U02_18860 [UJO07952.1]
GH146
  K9U02_19810 [UJO08128.1]
  K9U02_19800 [UJO08127.1]
GH186
  K9U02_07655 [UJO10477.1]
GHnc
  K9U02_02570 [UJO08950.1]
  K9U02_10825 [UJO10389.1]
  K9U02_20220 [UJO10621.1]
  K9U02_20265 [UJO10624.1]
  K9U02_13835 (MltG) [UJO07091.1]
  K9U02_11835 [UJO06733.1]
GHnc+GH13
  K9U02_08840 [UJO10036.1]
GT1
  K9U02_06220 [UJO09584.1]
  K9U02_20000 [UJO08159.1]
GT2
  K9U02_05645 [UJO09480.1]
  K9U02_11615 (MdoH) [UJO06691.1]
  K9U02_05015 [UJO10441.1]
  K9U02_04125 [UJO09210.1]
  K9U02_04115 [UJO09208.1]
  K9U02_16600 (PgaC) [UJO07569.1]
  K9U02_01440 [UJO10397.1]
  K9U02_13775 [UJO07080.1]
  K9U02_20010 [UJO08161.1]
  K9U02_15855 [UJO07440.1]
  K9U02_06160 [UJO09572.1]
GT2+GT2
  K9U02_17285 [UJO07689.1]
GT2+GTnc
  K9U02_01810 [UJO08816.1]
GT4
  K9U02_13520 [UJO07040.1]
  K9U02_03755 [UJO09150.1]
  K9U02_20065 [UJO08171.1]
  K9U02_15890 [UJO07447.1]
  K9U02_15885 [UJO07446.1]
  K9U02_04460 [UJO09274.1]
GT5
  K9U02_10385 (GlgA) [UJO10308.1]
GT9
  K9U02_13685 [UJO07064.1]
GT19
  K9U02_21175 (LpxB) [UJO08361.1]
GT20
  K9U02_02295 (OtsA) [UJO08902.1]
GT25
  K9U02_09170 [UJO10096.1]
GT26
  K9U02_20040 [UJO08166.1]
GT28
  K9U02_12350 (MurG) [UJO06823.1]
GT30
  K9U02_03740 (WaaA) [UJO09147.1]
GT32
  K9U02_19735 [UJO08114.1]
GT41
  K9U02_13055 [UJO06957.1]
GT51
  K9U02_13935 (PbpC) [UJO07106.1]
  K9U02_03325 [UJO10417.1]
  K9U02_01445 (MtgA) [UJO08752.1]
  K9U02_01805 (MrcB) [UJO08815.1]
GT70
  K9U02_20050 [UJO08168.1]
GT84+GH189+GH94
  K9U02_08355 [UJO10486.1]
GT94
  K9U02_20060 [UJO08170.1]
GT119
  K9U02_12345 (FtsW) [UJO06822.1]
  K9U02_11820 (RodA) [UJO06730.1]
GT121
  K9U02_05650 [UJO09481.1]
  K9U02_03750 [UJO09149.1]
GT138
  K9U02_03960 [UJO09182.1]
GTnc
  K9U02_17855 [UJO07782.1]
  K9U02_12180 [UJO06792.1]
  K9U02_04150 [UJO09215.1]
PL1
  K9U02_01220 [UJO08715.1]
  K9U02_19140 [UJO08003.1]
PL3
  K9U02_10715 [UJO10369.1]
PL4
  K9U02_03995 [UJO09189.1]
PL6
  K9U02_14150 [UJO07142.1]
PL17
  K9U02_14145 [UJO07141.1]
CE4
  K9U02_09605 (PuuE) [UJO10176.1]
CE4+GH153
  K9U02_16605 (PgaB) [UJO07570.1]
CE9
  K9U02_12085 (NagA) [UJO06774.1]
CE11
  K9U02_12380 (LpxC) [UJO06829.1]
CE12
  K9U02_08945 [UJO10054.1]
CE20
  K9U02_07430 [UJO10474.1]
  K9U02_16255 [UJO07511.1]
CBM48+GH13
  K9U02_02410 (GlgX) [UJO08922.1]
  K9U02_10390 [UJO10309.1]
  K9U02_08850 (GlgB) [UJO10038.1]
  K9U02_10415 (GlgX) [UJO10314.1]
  K9U02_10395 (TreZ) [UJO10310.1]
CBM50
  K9U02_16035 [UJO07473.1]
  K9U02_05840 [UJO09516.1]
  K9U02_05675 [UJO09486.1]

Name of this entry: Xanthomonas arboricola pv. pruni T1.